Carbohydrate-active enzymes of one genome, by CAZy family (locus or protein name [GenBank protein]).
Glycoside Hydrolases (GH) in 14 proteins; GlycosylTransferases (GT) in 13 proteins; Carbohydrate-Binding Modules (CBM) in 7 proteins

GH3
  ACMWDY_02450 [XOK58186.1]
GH13
  ACMWDY_05310 [XOK57646.1]
  ACMWDY_04320 [XOK57467.1]
  ACMWDY_02465 [XOK58246.1]
  ACMWDY_05465 [XOK57673.1]
GH13+CBM25+CBM41+CBM41+CBM48+GH13
  ACMWDY_02460 (PulA) [XOK58188.1]
GH25
  ACMWDY_00095 [XOK57763.1]
GH31
  ACMWDY_05495 [XOK57678.1]
GH77
  ACMWDY_05440 (MalQ) [XOK57668.1]
  ACMWDY_04035 (MalQ) [XOK57420.1]
GHnc
  ACMWDY_03500 [XOK57324.1]
GT2
  ACMWDY_01550 [XOK58022.1]
  ACMWDY_00125 [XOK57769.1]
  ACMWDY_00300 [XOK58222.1]
  ACMWDY_00145 [XOK57773.1]
  ACMWDY_00130 [XOK57770.1]
GT4
  ACMWDY_03285 [XOK58263.1]
GT28
  ACMWDY_00475 [XOK57829.1]
GT35
  ACMWDY_05110 [XOK57611.1]
GT51
  ACMWDY_03745 [XOK57365.1]
  ACMWDY_05545 [XOK57688.1]
GT119
  ACMWDY_05060 [XOK57601.1]
  ACMWDY_00470 [XOK58226.1]
GTnc
  ACMWDY_02560 (fragment) [XOK58202.1]
CBM48+GH13
  ACMWDY_02525 (GlgB) [XOK58195.1]
  ACMWDY_05445 (PulA) [XOK57669.1]
  ACMWDY_02410 (GlgX) [XOK58178.1]
CBM50
  ACMWDY_02630 [XOK58212.1]

The entry described above is Gardnerella leopoldii Marseille-Q9183.